UDP-alpha-D-xylose biosynthesis in Jannaschia faecimaris

Class: Nucleotide-sugar biosynthesis. Proteins placed by automatic annotation (unreviewed entries).

Other members. Genes: SAMN05444004_101273 (A0A1H3JBE9)
